Type III interferon signaling
Rattus norvegicus pathway, WikiPathways WP2113
This pathway was inferred from Homo sapiens pathway WP2113.gpml (WP2113_r137744) with a 91.0% conversion rate.
Classified as: interleukin-29 signaling pathway; interleukin-28B signaling pathway; interleukin-28A signaling pathway; Jak-Stat signaling pathway

The type III interferon group consists of three IFN-λ (lambda) genes encoding molecules called IFN-λ1, IFN-λ2 and IFN-λ3 (also called IL29, IL28A and IL28B respectively). These IFNs signal through a receptor complex consisting of IL10R2 (also called CRF2-4) and IFNLR1 (also called CRF2-12).

Proteins on this pathway have targeted assays available via the CPTAC Assay Portal.

Steps of the pathway (the order is not curated; it follows the arrows of the diagram):
1. Ifnl1 binds Il10rb:Tyk2:Jak1:Ifnlr1 complex
2. Il10rb:Tyk2:Jak1:Ifnlr1 complex => 2xStat4 complex
3. Il10rb:Tyk2:Jak1:Ifnlr1 complex -> Stat2:Irf9:Stat4 complex
4. Stat2:Irf9:Stat4 complex -> GAS
5. Stat2:Irf9:Stat4 complex -> ISRE
6. IL29 binds Il10rb:Tyk2:Jak1:Ifnlr1 complex

Gene products (8): Il10rb, Stat2, Tyk2, Ifnl1, Jak1, Stat4, Ifnlr1, Irf9

Diagram labels: ISGF3 complex